Organism: Aegilops tauschii

Inferred computationally, by protein orthology, from the curated rice pathway; names of forms and residue numbers follow that pathway's proteins.

Steps in order:

1. Adenosylmethionine decarboxylase
Inputs: AdoMet
Outputs: CO2 + dc-AdoMet
Compartment: cytosol
Catalysed by: adenosylmethionine decarboxylase, adenosylmethionine decarboxylase activity (EC 4.1.1.50)
Where:
  AdoMet = S-adenosyl-L-methionine zwitterion
  dc-AdoMet = S-adenosylmethioninaminium
  adenosylmethionine decarboxylase = any of AET6Gv20582000, AET2Gv20796200
Leads to: step 2
Leads on, in another pathway, to: Spermine synthase

2. Spermidine synthase
Inputs: Putrescine + dc-AdoMet
Outputs: MTAD + SPM
Compartment: cytosol
Catalysed by: spermidine synthase, spermidine synthase activity (EC 2.5.1.16)
Where:
  Putrescine = 1,4-butanediammonium
  MTAD = 5'-S-methyl-5'-thioadenosine
  SPM = spermidine(3+)
  spermidine synthase = any of AET7Gv20825300, Homologues of spermidine synthase (LOC_OS07G22600.1)
  Homologues of spermidine synthase (LOC_OS07G22600.1) = any of LOC109735196, LOC109764181

Members (5): AET2Gv20796200, AET6Gv20582000, AET7Gv20825300, LOC109735196, LOC109764181

Name of the pathway: Spermidine biosynthesis
Plant Reactome R-ATA-1119343; GO: spermidine biosynthetic process (GO:0008295)

Part of: Amine and polyamine biosynthesis